Gut microbiome atlas model msp_2054: Peptidoglycan biosynthesis
Organism: unclassified Ruminococcaceae (metagenomic species pangenome msp_2054)
10 reactions.
The model file names no subsystems; reactions are grouped by the subsystem or pathway that their identifiers have in BiGG, VMH, KEGG or MetaCyc, so a group may be only a fragment of its pathway.

- ATP + L-Lysine + UDP-N-acetylmuramoyl-L-alanyl-D-glutamate => ADP + Phosphate + H+ + UDP-N-acetylmuramoyl-L-alanyl-D-glutamyl-L-lysine in the cytosol. UDP-N-acetylmuramoyl-L-alanyl-D-glutamate:L-lysine ligase (EC 6.3.2.7), no gene assigned.
- ATP + Ala-Ala + UDP-N-acetylmuramoyl-L-alanyl-D-glutamyl-L-lysine => ADP + Phosphate + H+ + UDP-N-acetylmuramoyl-L-alanyl-D-glutamyl-L-lysyl-D-alanyl-D-alanine in the cytosol. UDP-N-acetylmuramoyl-L-alanyl-D-glutamyl-L-lysine:alanyl-D-alanine (EC 6.3.2.10), no gene assigned.
- ATP + L-Lysine + UDP-N-acetylmuramoyl-L-alanyl-D-glutamate => ADP + Phosphate + H+ + UDP-N-acetylmuramoyl-L-alanyl-gamma-D-glutamyl-L-lysine in the cytosol. UDP-N-acetylmuramoyl-L-alanyl-D-glutamate:L-lysine ligase (EC 6.3.2.7), no gene assigned.
- ATP + Ala-Ala + UDP-N-acetylmuramoyl-L-alanyl-gamma-D-glutamyl-L-lysine => ADP + Phosphate + H+ + UDPMurAc(oyl-L-Ala-D-gamma-Glu-L-Lys-D-Ala-D-Ala) in the cytosol. UDP-N-acetylmuramoyl-L-alanyl-D-glutamyl-L-lysine:alanyl-D-alanine (EC 6.3.2.10), no gene assigned.
- Undecaprenylphosphate + UDPMurAc(oyl-L-Ala-D-gamma-Glu-L-Lys-D-Ala-D-Ala) <=> UMP + MurAc(oyl-L-Ala-D-gamma-Glu-L-Lys-D-Ala-D-Ala)-diphospho- undecaprenol in the cytosol. UDPMurAc(oyl-L-Ala-D-gamma-Glu-L-Lys-D-Ala-D-Ala):undecaprenyl- (EC 2.7.8.13), no gene assigned.
- Undecaprenylphosphate + UDP-N-acetylmuramoyl-L-alanyl-D-glutamyl-6-carboxy-L-lysyl-D-alanyl- D-alanine <=> UMP + Undecaprenyl-diphospho-N-acetylmuramoyl-L-alanyl-D-glutamyl-meso-2-6-diaminopimeloyl-D-alanyl-D-alanine in the cytosol. UDPMurAc(oyl-L-Ala-D-gamma-Glu-L-Lys-D-Ala-D-Ala):undecaprenyl- (EC 2.7.8.13), no gene assigned.
- UDP-N-acetylglucosamine + Undecaprenyl-diphospho-N-acetylmuramoyl-L-alanyl-D-glutamyl-meso-2-6-diaminopimeloyl-D-alanyl-D-alanine <=> UDP + Undecaprenyl-diphospho-N-acetylmuramoyl--N-acetylglucosamine-L-ala-D-glu-meso-2-6-diaminopimeloyl-D-ala-D-ala in the cytosol. UDP-N-acetylglucosamine-N-acetylmuramyl-(pentapeptide)pyrophosphoryl-undecaprenol N-acetylglucosamine transferase (EC 2.4.1.227), no gene assigned.
- UDP-N-acetylglucosamine + MurAc(oyl-L-Ala-D-gamma-Glu-L-Lys-D-Ala-D-Ala)-diphospho- undecaprenol <=> UDP + Undecaprenyl-diphospho-N-acetylmuramoyl-(N-acetylglucosamine)-L-alanyl-gamma-D-glutamyl-L-lysyl-D-alanyl-D-alanine in the cytosol. UDP-N-acetylglucosamine-N-acetylmuramyl-(pentapeptide)pyrophosphoryl-undecaprenol N-acetylglucosamine transferase (EC 2.4.1.227), no gene assigned.
- ATP + NH3 + Undecaprenyl-diphospho-N-acetylmuramoyl-(N-acetylglucosamine)-L-alanyl-gamma-D-glutamyl-L-lysyl-D-alanyl-D-alanine => ADP + Phosphate + H+ + Undecaprenyl-diphospho-N-acetylmuramoyl-(N-acetylglucosamine)-L-alanyl-D-isoglutaminyl-L-lysyl-D-alanyl-D-alanine in the cytosol. Undecaprenyl-diphospho-N-acetylmuramoyl-(N-acetylglucosamine)- (EC 6.3.1.2), no gene assigned.
- H2O + Bactoprenyl diphosphate => Phosphate + H+ + Undecaprenylphosphate in the cytosol. Undecaprenyl-diphosphate phosphohydrolase (EC 3.6.1.27), no gene assigned.